Fatty Acid Metabolism in Hydrogenovibrio crunogenus XCL 2
Subsystem of EMBL GEMs Hydrogenovibrio crunogenus XCL 2, a genome-scale metabolic model of Hydrogenovibrio crunogenus XCL 2. It holds 3 reactions.
The model file names no subsystems; reactions are grouped by the subsystem or pathway that their identifiers have in BiGG, VMH, KEGG or MetaCyc, so a group may be only a fragment of its pathway.

- ATP + 9 Coenzyme A + 7 Flavin adenine dinucleotide oxidized + 8 H2O + 8 Nicotinamide adenine dinucleotide + Octadecenoate (n-C18:1) -> 9 Acetyl-CoA + AMP + 7 Flavin adenine dinucleotide reduced + 8 H+ + 8 Nicotinamide adenine dinucleotide - reduced + Diphosphate in the cytosol. FAO10, no gene assigned.
- ATP + 8 Coenzyme A + 7 Flavin adenine dinucleotide oxidized + 7 H2O + Hexadecanoate (n-C16:0) + 7 Nicotinamide adenine dinucleotide -> 8 Acetyl-CoA + AMP + 7 Flavin adenine dinucleotide reduced + 7 H+ + 7 Nicotinamide adenine dinucleotide - reduced + Diphosphate in the cytosol. Fatty acid oxidation (n-C16:0), no gene assigned.
- ATP + 9 Coenzyme A + 8 Flavin adenine dinucleotide oxidized + 8 H2O + 8 Nicotinamide adenine dinucleotide + Octadecanoate (n-C18:0) -> 9 Acetyl-CoA + AMP + 8 Flavin adenine dinucleotide reduced + 8 H+ + 8 Nicotinamide adenine dinucleotide - reduced + Diphosphate in the cytosol. Fatty acid oxidation (octadecanoate), no gene assigned.